Spermidine biosynthesis in Desulfosporosinus orientis DSM 765

Class: Amine and polyamine biosynthesis. Proteins placed by automatic annotation (unreviewed entries).

Sub-pathway: spermidine from putrescine
Step 1 of 1: spermidine synthase (EC 2.5.1.16). Genes: speE (Desor_0140, G7W4Z5), speE (Desor_0386, G7W575)
  S-adenosyl 3-(methylsulfanyl)propylamine + putrescine = S-methyl-5'-thioadenosine + spermidine + H(+) [RHEA:12721]
